Nitrogen metabolism in [Ruminococcus] gnavus (metagenomic species pangenome msp_0058)
Subsystem of Gut microbiome atlas model msp_0058, a genome-scale metabolic model of [Ruminococcus] gnavus (metagenomic species pangenome msp_0058). It holds 5 reactions.
The model file names no subsystems; reactions are grouped by the subsystem or pathway that their identifiers have in BiGG, VMH, KEGG or MetaCyc, so a group may be only a fragment of its pathway.

1. Ammonia:(acceptor) oxidoreductase, EC 1.7.1.10, 1.7.99.1
   NADH + 2 H+ + Hydroxylamine → H2O + NAD + NH3  (cytosol)

2. ATP:carbamate phosphotransferase, EC 2.7.2.2
   ADP + Carbamoylphosphate → ATP + H+ + Carbamate  (cytosol)

3. ammonium-hydroxide:NADP+ oxidoreductase, EC 1.7.1.4
   H2O + 3 NAD + NH4OH → 3 NADH + 3 H+ + Nitrite  (cytosol)

4. Ammonia:ferredoxin oxidoreductase, EC 1.7.7.1
   8 H+ + Nitrite + 6 Reducedferredoxin → 2 H2O + NH3 + 6 Oxidizedferredoxin  (cytosol)

5. ethylnitronate:oxygen 2-oxidoreductase (nitrite-forming), EC 1.13.12.16
   O2 + FMNH2 + Ethylnitronate → H2O + FMN + Acetaldehyde + Nitrite  (cytosol)